Chlorella Ohadii GEM (fayazsoleymani/c_ohadii_GEM): suberin monomers biosynthesis
Organism: Chlorella ohadii
4 reactions and 6 genes.
The model file names no subsystems; reactions are grouped by the subsystem or pathway that their identifiers have in BiGG, VMH, KEGG or MetaCyc, so a group may be only a fragment of its pathway.

1. caffeoyl-CoA O-methyltransferase;caffeoyl-CoA-O-methyltransferase;caffeoyl-CoA 3-O-methyltransferase;caffeoyl-CoA 3-O methyltransferase, EC 2.1.1.104
   (E)-caffeoyl-CoA [cytoplasm] + S-adenosyl-L-methionine [cytoplasm] + 0.00120615 prot_KAI7837673.1 [0] -> S-adenosyl-L-homocysteine [cytoplasm] + feruloyl-CoA [cytoplasm] + H+ [cytoplasm]
   Genes: KAI7843197.1

2. palmitoyl-CoA hydrolase;Acyl-coenzyme A thioesterase 8;acyl-coenzyme A thioester hydrolase;Cytosolic acyl coenzyme A thioester hydrolase-like;palmitoyl-CoA thioesterase, EC 3.1.2.2
   H2O [extracellular] + palmitoyl-CoA [extracellular] + 5.79028e-05 prot_KAI7843720.1 [0] -> H+ [extracellular] + CoA [extracellular] + palmitate [extracellular]
   Genes: KAI7840948.1

3. ferulate coenzyme A ligase;feruloyl-CoA synthetase, EC 6.2.1.34
   CoA + ferulate + ATP -> AMP + feruloyl-CoA + diphosphate  (cytoplasm)
   Genes: KAI7846029.1 or KAI7840018.1 or KAI7843602.1 or KAI7843215.1

4. trans-caffeate--CoA ligase;trans-caffeate coenzyme A ligase;trans-caffeate:CoA ligase;caffeate-CoA ligase;caffeoyl-CoA synthetase_lysosomeVacuole, EC 6.2.1.12
   ATP + CoA + trans-caffeate -> AMP + diphosphate + (E)-caffeoyl-CoA  (lysosomeVacuole)
   Genes: KAI7846029.1 or KAI7840018.1 or KAI7843602.1 or KAI7843215.1

Genes: KAI7843197.1, KAI7840948.1, KAI7846029.1, KAI7840018.1, KAI7843602.1, KAI7843215.1